DTDP-L-rhamnose biosynthesis in Paracoccus lutimaris

Class: Carbohydrate biosynthesis. Proteins placed by automatic annotation (unreviewed entries).

Member: dTDP-4-dehydrorhamnose 3,5-epimerase (EC 5.1.3.13). Genes: DFP89_1139 (A0A368YP93)
  dTDP-4-dehydro-6-deoxy-alpha-D-glucose = dTDP-4-dehydro-beta-L-rhamnose [RHEA:16969]
Member: dTDP-4-dehydrorhamnose reductase (EC 1.1.1.133). Genes: DFP89_11311 (A0A368YP96)
  dTDP-beta-L-rhamnose + NADP(+) = dTDP-4-dehydro-beta-L-rhamnose + NADPH + H(+) [RHEA:21796]
